MapMan bin: Protein homeostasis > ubiquitin-proteasome system > 26S proteasome > 19S regulatory particle > base subcomplex > regulatory component RPT1
Species: Manihot esculenta
Database: MapMan bin assignment (MapMan store resource 540)
Identifier: 19.2.5.2.1.1
Parent bin: Protein homeostasis > ubiquitin-proteasome system > 26S proteasome > 19S regulatory particle > base subcomplex

Genes assigned to this bin (3):
- LOC110612178 (26S proteasome regulatory subunit 7)
- LOC110614003 (26S proteasome regulatory subunit 7A)
- LOC110626219 (26S proteasome regulatory subunit 7A)
